Hyaluronan biosynthesis in Pomatostomus ruficeps

Class: Glycan biosynthesis. Proteins placed by automatic annotation (unreviewed entries).

Member: hyaluronan synthase (EC 2.4.1.212). Genes: Has2 (POSRUF_R00733, A0A7L2TE96)
  [hyaluronan](n) + UDP-N-acetyl-alpha-D-glucosamine = N-acetyl-beta-D-glucosaminyl-(1->4)-[hyaluronan](n) + UDP + H(+) [RHEA:20465]
  N-acetyl-beta-D-glucosaminyl-(1->4)-[hyaluronan](n) + UDP-alpha-D-glucuronate = [hyaluronan](n+1) + UDP + H(+) [RHEA:12528]
